Pathway: Other glycan degradation - Jeotgalibaca dankookensis
KEGG pathway jda00511
Organism: Jeotgalibaca dankookensis (Prokaryotes > Bacteria > Bacilli > Jeotgalibaca)
Projected from a reference pathway through KEGG orthologs, so not all of it need apply to this organism.
Class: Metabolism > Glycan biosynthesis and metabolism

Genes
nanA_1 (BW727_101017): Sialidase A [K01186; EC 3.2.1.18]
ebgA (BW727_101016): Evolved beta-galactosidase subunit alpha [K01190; EC 3.2.1.23]
exo_I (BW727_101631): Beta-hexosaminidase [K12373; EC 3.2.1.52]
mngB (BW727_101634): Mannosylglycerate hydrolase [K01191; EC 3.2.1.24]
BW727_101629: hypothetical protein [K01206; EC 3.2.1.51]
BW727_101356: N(4)-(Beta-N-acetylglucosaminyl)-L-asparaginase [K01444; EC 3.5.1.26]
